Pik3c2b
Organism: Rattus norvegicus (translated from human by orthology)
Evidence: text mining, prediction, high-throughput screens or automatic expansion of pathway diagrams; not curated as such by hand
Identifier: A0A0G2K1Q0

Text-mined or predicted regulation:
1. Transcription factors without a cited paper, each regulates transcription of Pik3c2b: A0A8I5ZMQ8, Ets1, Tal1, Tfap2c [PAZAR, ReMap, DoRothEA confidence B]; A0A8I5ZW83, A0A8I5ZY95, A6HRJ3, A6I0N3, Bcl11a, Bcl6, Bhlhe40, Ebf1, Grhl2, Ikzf1, Klf5, Maff, Nr1h2, Nr4a1, Nr5a2, Rela, Rxra, Sox9, Tfap2a [ReMap, DoRothEA confidence D]; A6KC47, Esr1, Fos, Foxa1, Gata2, Gata3, Mitf, Spi1 [PAZAR, DoRothEA confidence D]; Esrra [HOCOMOCO, JASPAR, ReMap, DoRothEA confidence C]; Fli1, Q6MG87 [ARACNe-GTEx, ReMap, DoRothEA confidence C]